One subsystem of Lelliottia_amnigena_S13_bc13_testmultiplegenomes (TheMEMOLab/SalmonMicrobialGenomeAtlas_SMGA), a genome-scale metabolic model of Lelliottia amnigena: 48 reactions and 42 genes.

- N-Acetyl-D-glucosamine(anhydrous)N-Acetylmuramyl-tripeptide + H2O → L-alanine-D-glutamate-meso-2,6-diaminoheptanedioate + N-Acetyl-D-glucosamine(anhydrous)N-Acetylmuramic acid in the cytosol. N-Acetyl-D-glucosamine(anhydrous)N-Acetylmuramyl-tripeptide amidase, encoded by (Lelliottia_amnigena_S13_bc13__testmultiplegenomes.RAST.CDS.3099 or Lelliottia_amnigena_S13_bc13__testmultiplegenomes.RAST.CDS.2356) or (Lelliottia_amnigena_S13_bc13__testmultiplegenomes.RAST.CDS.3450 or Lelliottia_amnigena_S13_bc13__testmultiplegenomes.RAST.CDS.148 or Lelliottia_amnigena_S13_bc13__testmultiplegenomes.RAST.CDS.2356 or Lelliottia_amnigena_S13_bc13__testmultiplegenomes.RAST.CDS.4933).
- L-alanine-D-glutamate ⇌ L-alanine-L-glutamate in the cytosol. L-alanyl-gamma-glutamate epimerase (EC 5.1.1.20), encoded by Lelliottia_amnigena_S13_bc13__testmultiplegenomes.RAST.CDS.1133.
- applipoprotein + phosphatidylethanolamine (dihexadecanoyl, n-C16:0) ⇌ 2-Acyl-sn-glycero-3-phosphoethanolamine (n-C16:0) + H+ + Lipoprotein in the cytosol. apolipoprotein N-acyltransferase (phosphatidylethanolamine, periplasm), encoded by Lelliottia_amnigena_S13_bc13__testmultiplegenomes.RAST.CDS.2579.
- applipoprotein + Phosphatidylglycerol (dihexadecanoyl, n-C16:0) ⇌ 2-Acyl-sn-glycero-3-phosphoglycerol (n-C16:0) + H+ + Lipoprotein in the cytosol. apolipoprotein N-acyltransferase (phosphatidylglycerol, periplasm), encoded by Lelliottia_amnigena_S13_bc13__testmultiplegenomes.RAST.CDS.2579.
- 1,6-anhydrous-N-Acetylmuramyl-tripeptide + H2O → L-alanine-D-glutamate-meso-2,6-diaminoheptanedioate + 1,6-anhydrous-N-Acetylmuramate in the cytosol. anhydrous-N-Acetylmuramyl-tripeptide amidase, encoded by (Lelliottia_amnigena_S13_bc13__testmultiplegenomes.RAST.CDS.3099 or Lelliottia_amnigena_S13_bc13__testmultiplegenomes.RAST.CDS.2356) or (Lelliottia_amnigena_S13_bc13__testmultiplegenomes.RAST.CDS.3450 or Lelliottia_amnigena_S13_bc13__testmultiplegenomes.RAST.CDS.148 or Lelliottia_amnigena_S13_bc13__testmultiplegenomes.RAST.CDS.2356 or Lelliottia_amnigena_S13_bc13__testmultiplegenomes.RAST.CDS.4933).
- 1,6-anhydrous-N-Acetylmuramate + ATP + H2O → N-acetylmuramate 6-phosphate + ADP + H+ in the cytosol. 1,6-anhydrous-N-Acetylmuramate kinase, encoded by Lelliottia_amnigena_S13_bc13__testmultiplegenomes.RAST.CDS.1799.
- N-acetylmuramate 6-phosphate + H2O → N-acetyl-D-glucosamine 6-phosphate(2-) + D-lactate in the cytosol. N-acetylmuramate 6-phosphate hydrolase (EC 4.2.1.126), encoded by Lelliottia_amnigena_S13_bc13__testmultiplegenomes.RAST.CDS.41.
- 1,6-anhydrous-N-Acetylmuramyl-tetrapeptide + H2O → L-alanine-D-glutamate-meso-2,6-diaminoheptanedioate-D-alanine + 1,6-anhydrous-N-Acetylmuramate in the cytosol. anhydrous-N-Acetylmuramyl-tetrapeptide amidase, encoded by (Lelliottia_amnigena_S13_bc13__testmultiplegenomes.RAST.CDS.3099 or Lelliottia_amnigena_S13_bc13__testmultiplegenomes.RAST.CDS.2356) or (Lelliottia_amnigena_S13_bc13__testmultiplegenomes.RAST.CDS.2356 or Lelliottia_amnigena_S13_bc13__testmultiplegenomes.RAST.CDS.148 or Lelliottia_amnigena_S13_bc13__testmultiplegenomes.RAST.CDS.4933 or Lelliottia_amnigena_S13_bc13__testmultiplegenomes.RAST.CDS.3450).
- L-alanine-D-glutamate-meso-2,6-diaminoheptanedioate-D-alanine + ATP + UDP-N-acetylmuramate → ADP + H+ + phosphate + UDP-N-acetylmuramoyl-L-alanyl-D-gamma-glutamyl-meso-2,6-diaminopimelate-D-alanine in the cytosol. UDP-N-acetylmuramate:L-alanyl-gamma-D-glutamyl-meso-diaminopimelate-D-alanine ligase, encoded by Lelliottia_amnigena_S13_bc13__testmultiplegenomes.RAST.CDS.3378.
- H2O + UDP-N-acetylmuramoyl-L-alanyl-D-gamma-glutamyl-meso-2,6-diaminopimelate-D-alanine → D-alanine + UDP-N-acetylmuramoyl-L-alanyl-D-gamma-glutamyl-meso-2,6-diaminopimelate in the cytosol. UDP-N-acetylmuramoyl-L-alanyl-D-gamma-glutamyl-meso-2,6-diaminopimelate-D-alanine L,D-carboxypeptidase, encoded by Lelliottia_amnigena_S13_bc13__testmultiplegenomes.RAST.CDS.877.
- H2O + two disacharide linked murein units, pentapeptide crosslinked tetrapeptide (A2pm->D-ala) (middle of chain) ⇌ D-alanine + two disacharide linked murein units, tetrapeptide corsslinked tetrapeptide (A2pm->D-ala) (middle of chain) in the cytosol. murein D,D-carboxypeptidase (murein5px4p) (periplasm), encoded by Lelliottia_amnigena_S13_bc13__testmultiplegenomes.RAST.CDS.2598 or Lelliottia_amnigena_S13_bc13__testmultiplegenomes.RAST.CDS.2392 or Lelliottia_amnigena_S13_bc13__testmultiplegenomes.RAST.CDS.4526 or Lelliottia_amnigena_S13_bc13__testmultiplegenomes.RAST.CDS.526 or Lelliottia_amnigena_S13_bc13__testmultiplegenomes.RAST.CDS.527 or Lelliottia_amnigena_S13_bc13__testmultiplegenomes.RAST.CDS.4525.
- H2O + two linked disacharide pentapeptide and tetrapeptide murein units (uncrosslinked, middle of chain) ⇌ D-alanine + two linked disacharide tetrapeptide murein units (uncrosslinked, middle of chain) in the cytosol. murein D,D-carboxypeptidase (murein5p4p) (periplasm), encoded by Lelliottia_amnigena_S13_bc13__testmultiplegenomes.RAST.CDS.4526 or Lelliottia_amnigena_S13_bc13__testmultiplegenomes.RAST.CDS.2392 or Lelliottia_amnigena_S13_bc13__testmultiplegenomes.RAST.CDS.4525 or Lelliottia_amnigena_S13_bc13__testmultiplegenomes.RAST.CDS.527 or Lelliottia_amnigena_S13_bc13__testmultiplegenomes.RAST.CDS.526 or Lelliottia_amnigena_S13_bc13__testmultiplegenomes.RAST.CDS.2598.
- D-Alanyl-D-alanine + ATP + UDP-N-acetylmuramoyl-L-alanyl-D-gamma-glutamyl-meso-2,6-diaminopimelate → ADP + H+ + phosphate + UDP-N-acetylmuramoyl-L-alanyl-D-glutamyl-meso-2,6-diaminopimeloyl-D-alanyl-D-alanine in the cytosol. UDP-N-acetylmuramoyl-L-alanyl-D-glutamyl-meso-2,6-diaminopimeloyl-D-alanyl-D-alanine synthetase (EC 6.3.2.10), encoded by Lelliottia_amnigena_S13_bc13__testmultiplegenomes.RAST.CDS.3125.
- Undecaprenyl phosphate + UDP-N-acetylmuramoyl-L-alanyl-D-glutamyl-meso-2,6-diaminopimeloyl-D-alanyl-D-alanine → Undecaprenyl-diphospho-N-acetylmuramoyl-L-alanyl-D-glutamyl-meso-2,6-diaminopimeloyl-D-alanyl-D-alanine + UMP in the cytosol. phospho-N-acetylmuramoyl-pentapeptide-transferase (meso-2,6-diaminopimelate) (EC 2.7.8.13), encoded by Lelliottia_amnigena_S13_bc13__testmultiplegenomes.RAST.CDS.3124.
- UDP-N-acetyl-alpha-D-glucosamine(2-) + Undecaprenyl-diphospho-N-acetylmuramoyl-L-alanyl-D-glutamyl-meso-2,6-diaminopimeloyl-D-alanyl-D-alanine → H+ + Undecaprenyl-diphospho-N-acetylmuramoyl-(N-acetylglucosamine)-L-ala-D-glu-meso-2,6-diaminopimeloyl-D-ala-D-ala + UDP in the cytosol. UDP-N-acetylglucosamine-N-acetylmuramyl-(pentapeptide)pyrophosphoryl-undecaprenol N-acetylglucosamine transferase (EC 2.4.1.227), encoded by Lelliottia_amnigena_S13_bc13__testmultiplegenomes.RAST.CDS.3121.
- ATP + Ammonium + Undecaprenyl-diphospho-N-acetylmuramoyl-(N-acetylglucosamine)-L-ala-D-glu-meso-2,6-diaminopimeloyl-D-ala-D-ala → ADP + H+ + phosphate + Undecaprenyl-diphospho-N-acetylmuramoyl-(N-acetylglucosamine)-L-alanyl-D-glutaminyl-meso-2,6-diaminopimeloyl-D-alanyl-D-alanine in the cytosol. glutamine synthetase (uaagmda) (EC 6.3.1.2), encoded by Lelliottia_amnigena_S13_bc13__testmultiplegenomes.RAST.CDS.3923.
- Peptidoglycan polymer (n-1 subunits) + H+ + Undecaprenyl-diphospho-N-acetylmuramoyl-(N-acetylglucosamine)-L-ala-D-glu-meso-2,6-diaminopimeloyl-D-ala-D-ala → Peptidoglycan polymer (n subunits) + CO2 + Undecaprenyl diphosphate in the cytosol. Peptidoglycan subunit synthesis, encoded by Lelliottia_amnigena_S13_bc13__testmultiplegenomes.RAST.CDS.4286 or Lelliottia_amnigena_S13_bc13__testmultiplegenomes.RAST.CDS.3062.
- H2O + Undecaprenyl diphosphate → H+ + phosphate + Undecaprenyl phosphate in the cytosol. undecaprenyl-diphosphatase, encoded by Lelliottia_amnigena_S13_bc13__testmultiplegenomes.RAST.CDS.4672.
- UDP-N-acetyl-alpha-D-glucosamine(2-) + Undecaprenyl phosphate → UMP + Undecaprenyl diphospho N-acetyl-glucosamine in the cytosol. UDP-N-acetylglucosamine:undecaprenylphosphate N-acetylglucosamine -1-phosphate transferase, encoded by Lelliottia_amnigena_S13_bc13__testmultiplegenomes.RAST.CDS.4053.
- UDP-N-acetyl-D-mannosaminouronate + Undecaprenyl diphospho N-acetyl-glucosamine → H+ + UDP + Undecaprenyl-diphospho-N-acetylglucosamine-N-acetylmannosaminuronate in the cytosol. UDP-N-acetyl-D-mannosaminuronic acid transferase (EC 2.4.1.180), encoded by Lelliottia_amnigena_S13_bc13__testmultiplegenomes.RAST.CDS.4062.
- dTDP-4-acetamido-4,6-dideoxy-D-galactose + Undecaprenyl-diphospho-N-acetylglucosamine-N-acetylmannosaminuronate → dTDP + H+ + Undecaprenyl-diphospho N-acetylglucosamine-N-acetylmannosaminuronate-N-acetamido-4,6-dideoxy-D-galactose in the cytosol. dTDP-N-4-acetamido-4,6-dideoxy-D-galactose transferase (EC 2.4.1.325), encoded by Lelliottia_amnigena_S13_bc13__testmultiplegenomes.RAST.CDS.4060.
- UDP-N-acetylmuramoyl-L-alanyl-gamma-D-glutamyl-L-lysyl-D-alanyl-D-alanine + Undecaprenyl phosphate → Undecaprenyl-diphospho-N-acetylmuramoyl-L-alanyl-gamma-D-glutamyl-L-lysyl-D-alanyl-D-alanine + UMP in the cytosol. phospho-N-acetylmuramoyl-pentapeptide-transferase (gamma-glutamate) (EC 2.7.8.13), encoded by Lelliottia_amnigena_S13_bc13__testmultiplegenomes.RAST.CDS.3124.
- Undecaprenyl-diphospho-N-acetylmuramoyl-L-alanyl-gamma-D-glutamyl-L-lysyl-D-alanyl-D-alanine + UDP-N-acetyl-alpha-D-glucosamine(2-) → H+ + Undecaprenyl-diphospho-N-acetylmuramoyl-(N-acetylglucosamine)-L-alanyl-gamma-D-glutamyl-L-lysyl-D-alanyl-D-alanine + UDP in the cytosol. UDP-N-acetylglucosamine-N-acetylmuramyl-(pentapeptide)pyrophosphoryl-undecaprenol N-acetylglucosamine transferase (EC 2.4.1.227), encoded by Lelliottia_amnigena_S13_bc13__testmultiplegenomes.RAST.CDS.3121.
- ATP + Ammonium + Undecaprenyl-diphospho-N-acetylmuramoyl-(N-acetylglucosamine)-L-alanyl-gamma-D-glutamyl-L-lysyl-D-alanyl-D-alanine → ADP + H+ + phosphate + Undecaprenyl-diphospho-N-acetylmuramoyl-(N-acetylglucosamine)-L-alanyl-D-isoglutaminyl-L-lysyl-D-alanyl-D-alanine in the cytosol. glutamine synthetase (uaaGgla) (EC 6.3.1.2, 6.3.5.-), encoded by Lelliottia_amnigena_S13_bc13__testmultiplegenomes.RAST.CDS.3923.
- Acetyl-CoA + D-Glucosamine 1-phosphate → N-Acetyl-D-glucosamine 1-phosphate + CoA + H+ in the cytosol. glucosamine-1-phosphate N-acetyltransferase (EC 2.3.1.157, 2.3.1.4), encoded by Lelliottia_amnigena_S13_bc13__testmultiplegenomes.RAST.CDS.3875 and Lelliottia_amnigena_S13_bc13__testmultiplegenomes.RAST.CDS.3875.
- ATP + Ammonium + Undecaprenyl-diphospho-N-acetylmuramoyl-(N-acetylglucosamine)-L-alanyl-D-glutamyl-L-lysyl-D-alanyl-D-alanine → ADP + H+ + phosphate + Undecaprenyl-diphospho-N-acetylmuramoyl-(N-acetylglucosamine)-L-alanyl-D-glutaminyl-L-lysyl-D-alanyl-D-alanine in the cytosol. glutamine synthetase (uaaAgld) (EC 6.3.1.2), encoded by Lelliottia_amnigena_S13_bc13__testmultiplegenomes.RAST.CDS.3923.
- Glycerol 3-phosphate + fa6coa,Iso-C16:0 CoA Isohexadecanoyl-CoA ⇌ 1-hexadecanoyl-sn-glycerol 3-phosphate + CoA in the cytosol. Hexadecanoyl(palmitoyl)-glycerol-3-phosphate O-acyltransferase, encoded by Lelliottia_amnigena_S13_bc13__testmultiplegenomes.RAST.CDS.3569 or Lelliottia_amnigena_S13_bc13__testmultiplegenomes.RAST.CDS.3568.
- H2O + three disacharide linked murein units (tetrapeptide crosslinked tetrapeptide (A2pm->D-ala) & tetrapeptide corsslinked tetrapepti... <Preview truncated at 128 characters> ⇌ three disacharide linked murein units (tetrapeptide crosslinked tetrapeptide (A2pm->D-ala), one uncrosslinked tetrapaptide) (mid... <Preview truncated at 128 characters> in the cytosol. murein D,D-endopeptidase (murein4px4px4p) (periplasm), encoded by Lelliottia_amnigena_S13_bc13__testmultiplegenomes.RAST.CDS.2598 or Lelliottia_amnigena_S13_bc13__testmultiplegenomes.RAST.CDS.527 or Lelliottia_amnigena_S13_bc13__testmultiplegenomes.RAST.CDS.4525 or Lelliottia_amnigena_S13_bc13__testmultiplegenomes.RAST.CDS.526 or Lelliottia_amnigena_S13_bc13__testmultiplegenomes.RAST.CDS.4526 or Lelliottia_amnigena_S13_bc13__testmultiplegenomes.RAST.CDS.2392.
- D-Glucosamine 1-phosphate ⇌ D-Glucosamine 6-phosphate in the cytosol. phosphoglucosamine mutase (EC 5.4.2.10), encoded by Lelliottia_amnigena_S13_bc13__testmultiplegenomes.RAST.CDS.4534 or Lelliottia_amnigena_S13_bc13__testmultiplegenomes.RAST.CDS.4535.
- Glycerol 3-phosphate + Stearoyl-CoA (n-C18:0CoA) → 1-octadecanoyl-sn-glycerol 3-phosphate + CoA in the cytosol. Stearoyl-glycerol-3-phosphate O-acyltransferase, encoded by Lelliottia_amnigena_S13_bc13__testmultiplegenomes.RAST.CDS.3568 or Lelliottia_amnigena_S13_bc13__testmultiplegenomes.RAST.CDS.3569.
- Glycerol 3-phosphate + Tetradecanoyl-CoA (n-C14:0CoA) ⇌ 1-tetradecanoyl-sn-glycerol 3-phosphate + CoA in the cytosol. Tetradecanoyl-CoA(myristoyl)-glycerol-3-phosphate O-acyltransferase, encoded by Lelliottia_amnigena_S13_bc13__testmultiplegenomes.RAST.CDS.3568 or Lelliottia_amnigena_S13_bc13__testmultiplegenomes.RAST.CDS.3569.
- dTDP-4-dehydro-6-deoxy-alpha-D-glucose(2-) + L-glutamate → 2-Oxoglutarate + dTDP-4-amino-4,6-dideoxy-D-galactose in the cytosol. dTDP-4-amino-4,6-dideoxy-D-glucose transaminase (EC 2.6.1.59), encoded by Lelliottia_amnigena_S13_bc13__testmultiplegenomes.RAST.CDS.4058.
- Acetyl-CoA + dTDP-4-amino-4,6-dideoxy-D-galactose → CoA + dTDP-4-acetamido-4,6-dideoxy-D-galactose + H+ in the cytosol. dTDP-4-amino-4,6-dideoxy-D-glucose acetyltransferase (EC 2.3.1.210), encoded by Lelliottia_amnigena_S13_bc13__testmultiplegenomes.RAST.CDS.4057.
- dTDP-4-dehydro-6-deoxy-alpha-D-glucose(2-) → dTDP-4-dehydro-6-deoxy-L-mannose(2-) in the cytosol. DTDP-4-Dehydrorhamnose 3, 5-Epimerase (EC 5.1.3.13), encoded by Lelliottia_amnigena_S13_bc13__testmultiplegenomes.RAST.CDS.499.
- GDP-L-rhamnose + NADP+ ⇌ GDP-4-oxo-L-rhamnose + H+ + NADPH in the cytosol. dTDP-6-deoxy-L-mannose:NADP+ 4-oxidoreductase, encoded by Lelliottia_amnigena_S13_bc13__testmultiplegenomes.RAST.CDS.496.
- Myristoyllipoteichoic acid (n=24), linked, unsubstituted + 24 UDP-N-acetyl-alpha-D-glucosamine(2-) ⇌ 24 H+ + Myristoyllipoteichoic acid (n=24), linked, N-acetyl-D-glucosamine + 24 UDP in the cytosol. myristoyl-lipoteichoic acid synthesis (n=24), linked, N-acetylglucosamine substituted, encoded by Lelliottia_amnigena_S13_bc13__testmultiplegenomes.RAST.CDS.4053.
- Palmitoyllipoteichoic acid (n=24), linked, unsubstituted + 24 UDP-N-acetyl-alpha-D-glucosamine(2-) ⇌ 24 H+ + Palmitoyllipoteichoic acid (n=24), linked, N-acetyl-D-glucosamine + 24 UDP in the cytosol. palmitoyl-lipoteichoic acid synthesis (n=24), linked, N-acetylglucosamine substituted, encoded by Lelliottia_amnigena_S13_bc13__testmultiplegenomes.RAST.CDS.4053.
- Stearoyllipoteichoic acid (n=24), linked, unsubstituted + 24 UDP-N-acetyl-alpha-D-glucosamine(2-) ⇌ 24 H+ + Stearoyllipoteichoic acid (n=24), linked, N-acetyl-D-glucosamine + 24 UDP in the cytosol. stearoyl-lipoteichoic acid synthesis (n=24), linked, N-acetylglucosamine substituted, encoded by Lelliottia_amnigena_S13_bc13__testmultiplegenomes.RAST.CDS.4053.
- Anteisopentadecanoyllipoteichoic acid (n=24), linked, unsubstituted + 24 UDP-N-acetyl-alpha-D-glucosamine(2-) ⇌ Anteisopentadecanoyllipoteichoic acid (n=24), linked, N-acetyl-D-glucosamine + 24 H+ + 24 UDP in the cytosol. anteisopentadecanoyl-lipoteichoic acid synthesis (n=24), linked, N-acetylglucosamine substituted, encoded by Lelliottia_amnigena_S13_bc13__testmultiplegenomes.RAST.CDS.4053.
- Isotetradecanoyllipoteichoic acid (n=24), linked, unsubstituted + 24 UDP-N-acetyl-alpha-D-glucosamine(2-) ⇌ 24 H+ + Isotetradecanoyllipoteichoic acid (n=24), linked, N-acetyl-D-glucosamine + 24 UDP in the cytosol. isotetradecanoyl-lipoteichoic acid synthesis (n=24), linked, N-acetylglucosamine substituted, encoded by Lelliottia_amnigena_S13_bc13__testmultiplegenomes.RAST.CDS.4053.
- Isopentadecanoyllipoteichoic acid (n=24), linked, unsubstituted + 24 UDP-N-acetyl-alpha-D-glucosamine(2-) ⇌ 24 H+ + Isopentadecanoyllipoteichoic acid (n=24), linked, N-acetyl-D-glucosamine + 24 UDP in the cytosol. isopentadecanoyl-lipoteichoic acid synthesis (n=24), linked, N-acetylglucosamine substituted, encoded by Lelliottia_amnigena_S13_bc13__testmultiplegenomes.RAST.CDS.4053.
- Isohexadecanoyllipoteichoic acid (n=24), linked, unsubstituted + 24 UDP-N-acetyl-alpha-D-glucosamine(2-) ⇌ 24 H+ + Isohexadecanoyllipoteichoic acid (n=24), linked, N-acetyl-D-glucosamine + 24 UDP in the cytosol. isohexadecanoyl-lipoteichoic acid synthesis (n=24), linked, N-acetylglucosamine substituted, encoded by Lelliottia_amnigena_S13_bc13__testmultiplegenomes.RAST.CDS.4053.
- D-Alanyl-D-alanine + ATP + UDP-N-acetylmuramoyl-L-alanyl-gamma-D-glutamyl-L-lysine ⇌ ADP + H+ + phosphate + UDP-N-acetylmuramoyl-L-alanyl-gamma-D-glutamyl-L-lysyl-D-alanyl-D-alanine in the cytosol. UDP-N-acetylmuramoyl-L-alanyl-D-glutamyl-L-lysine:alanyl-D-alanine, encoded by Lelliottia_amnigena_S13_bc13__testmultiplegenomes.RAST.CDS.3125.
- H+ + NADPH + UDP-N-acetyl-3-O-(1-carboxyvinyl)-D-glucosamine → NADP+ + UDP-N-acetylmuramate in the cytosol. UDP-N-acetylenolpyruvoylglucosamine reductase (EC 1.3.1.98), encoded by Lelliottia_amnigena_S13_bc13__testmultiplegenomes.RAST.CDS.4119 or Lelliottia_amnigena_S13_bc13__testmultiplegenomes.RAST.CDS.4118.
- L-alanine + ATP + UDP-N-acetylmuramate → ADP + H+ + phosphate + UDP-N-acetylmuramoyl-L-alanine in the cytosol. UDP-N-acetylmuramoyl-L-alanine synthetase (EC 6.3.2.8), encoded by Lelliottia_amnigena_S13_bc13__testmultiplegenomes.RAST.CDS.3120.
- ATP + D-Glutamate + UDP-N-acetylmuramoyl-L-alanine → ADP + H+ + phosphate + UDP-N-acetylmuramoyl-L-alanyl-D-glutamate in the cytosol. UDP-N-acetylmuramoyl-L-alanyl-D-glutamate synthetase (EC 6.3.2.9), encoded by Lelliottia_amnigena_S13_bc13__testmultiplegenomes.RAST.CDS.3123.
- meso-2,6-Diaminoheptanedioate + ATP + UDP-N-acetylmuramoyl-L-alanyl-D-glutamate → ADP + H+ + phosphate + UDP-N-acetylmuramoyl-L-alanyl-D-gamma-glutamyl-meso-2,6-diaminopimelate in the cytosol. UDP-N-acetylmuramoyl-L-alanyl-D-glutamyl-meso-2,6-diaminopimelate synthetase (EC 6.3.2.13), encoded by Lelliottia_amnigena_S13_bc13__testmultiplegenomes.RAST.CDS.3126.
- 2-Octaprenyl-6-methoxy-1,4-benzoquinone + S-Adenosyl-L-methionine → 2-Octaprenyl-3-methyl-6-methoxy-1,4-benzoquinone + S-Adenosyl-L-homocysteine + H+ in the cytosol. URFGTT (EC 2.1.1.163, 2.1.1.201), encoded by Lelliottia_amnigena_S13_bc13__testmultiplegenomes.RAST.CDS.4101.

Genes: Lelliottia_amnigena_S13_bc13__testmultiplegenomes.RAST.CDS.4060, Lelliottia_amnigena_S13_bc13__testmultiplegenomes.RAST.CDS.4053, Lelliottia_amnigena_S13_bc13__testmultiplegenomes.RAST.CDS.41, Lelliottia_amnigena_S13_bc13__testmultiplegenomes.RAST.CDS.4062, Lelliottia_amnigena_S13_bc13__testmultiplegenomes.RAST.CDS.3099, Lelliottia_amnigena_S13_bc13__testmultiplegenomes.RAST.CDS.2356, Lelliottia_amnigena_S13_bc13__testmultiplegenomes.RAST.CDS.3450, Lelliottia_amnigena_S13_bc13__testmultiplegenomes.RAST.CDS.148, Lelliottia_amnigena_S13_bc13__testmultiplegenomes.RAST.CDS.4933, Lelliottia_amnigena_S13_bc13__testmultiplegenomes.RAST.CDS.1133, Lelliottia_amnigena_S13_bc13__testmultiplegenomes.RAST.CDS.2579, Lelliottia_amnigena_S13_bc13__testmultiplegenomes.RAST.CDS.1799, Lelliottia_amnigena_S13_bc13__testmultiplegenomes.RAST.CDS.3875, Lelliottia_amnigena_S13_bc13__testmultiplegenomes.RAST.CDS.3923, Lelliottia_amnigena_S13_bc13__testmultiplegenomes.RAST.CDS.3569, Lelliottia_amnigena_S13_bc13__testmultiplegenomes.RAST.CDS.3568, Lelliottia_amnigena_S13_bc13__testmultiplegenomes.RAST.CDS.2598, Lelliottia_amnigena_S13_bc13__testmultiplegenomes.RAST.CDS.2392, Lelliottia_amnigena_S13_bc13__testmultiplegenomes.RAST.CDS.4526, Lelliottia_amnigena_S13_bc13__testmultiplegenomes.RAST.CDS.526, Lelliottia_amnigena_S13_bc13__testmultiplegenomes.RAST.CDS.527, Lelliottia_amnigena_S13_bc13__testmultiplegenomes.RAST.CDS.4525, Lelliottia_amnigena_S13_bc13__testmultiplegenomes.RAST.CDS.3124, Lelliottia_amnigena_S13_bc13__testmultiplegenomes.RAST.CDS.4286, Lelliottia_amnigena_S13_bc13__testmultiplegenomes.RAST.CDS.3062, Lelliottia_amnigena_S13_bc13__testmultiplegenomes.RAST.CDS.4534, Lelliottia_amnigena_S13_bc13__testmultiplegenomes.RAST.CDS.4535, Lelliottia_amnigena_S13_bc13__testmultiplegenomes.RAST.CDS.4057, Lelliottia_amnigena_S13_bc13__testmultiplegenomes.RAST.CDS.4058, Lelliottia_amnigena_S13_bc13__testmultiplegenomes.RAST.CDS.499, Lelliottia_amnigena_S13_bc13__testmultiplegenomes.RAST.CDS.496, Lelliottia_amnigena_S13_bc13__testmultiplegenomes.RAST.CDS.3126, Lelliottia_amnigena_S13_bc13__testmultiplegenomes.RAST.CDS.3125, Lelliottia_amnigena_S13_bc13__testmultiplegenomes.RAST.CDS.3121, Lelliottia_amnigena_S13_bc13__testmultiplegenomes.RAST.CDS.3123, Lelliottia_amnigena_S13_bc13__testmultiplegenomes.RAST.CDS.3120, Lelliottia_amnigena_S13_bc13__testmultiplegenomes.RAST.CDS.4119, Lelliottia_amnigena_S13_bc13__testmultiplegenomes.RAST.CDS.4118, Lelliottia_amnigena_S13_bc13__testmultiplegenomes.RAST.CDS.4672, Lelliottia_amnigena_S13_bc13__testmultiplegenomes.RAST.CDS.877, Lelliottia_amnigena_S13_bc13__testmultiplegenomes.RAST.CDS.3378, Lelliottia_amnigena_S13_bc13__testmultiplegenomes.RAST.CDS.4101

Subsystem: Cell wall biosynthesis